EMBL GEMs Kangiella sediminilitoris KCTC 23892: Folate biosynthesis
Organism: Kangiella sediminilitoris KCTC 23892
3 reactions and 3 genes.
The model file names no subsystems; reactions are grouped by the subsystem or pathway that their identifiers have in BiGG, VMH, KEGG or MetaCyc, so a group may be only a fragment of its pathway.

- Dihydroneopterin => Glycolaldehyde + 2 Amino 4 hydroxy 6 hydroxymethyl 7 8 dihydropteridine in the cytosol. Dihydroneopterin aldolase, encoded by WP_068989034.1.
- 4-Aminobenzoate + 2 Amino 4 hydroxy 6 hydroxymethyl 7 8 dihydropteridine => Dihydropteroate + H2O in the cytosol. Dihydropteroate synthase, encoded by WP_068988618.1.
- Chorismate + Ammonium => 4-amino-4-deoxychorismate + H2O in the cytosol. PABB (EC 2.6.1.85), encoded by WP_068990253.1.